One subsystem of AGORA2 Acetonema longum DSM 6540, a genome-scale metabolic model of Acetonema longum DSM 6540, version 2.01: 9 reactions and 5 genes.

reaction | equation | compartment | EC | gene rule | PMID
Amylomaltase (maltotriose) | Maltose + maltotriose → D-glucose + Maltotetraose | cytosol | 2.4.1.25 | ALO_RS20465 | -
beta-glucosidase (methyl-alpha-D-glucoside) | H2O + alpha-Methyl-D-glucoside ⇌ D-glucose + methanol | cytosol | 3.2.1.21 | ALO_RS04555 | -
beta-glucosidase | H2O + beta-Methylglucoside ⇌ D-glucose + methanol | cytosol | 3.2.1.21 | ALO_RS04555 | -
Amylomaltase (maltotetraose) | Maltose + Maltotetraose → D-glucose + maltopentaose | cytosol | 2.4.1.25 | ALO_RS20465 | -
Amylomaltase (maltopentaose) | Maltose + maltopentaose → D-glucose + Maltohexaose | cytosol | 2.4.1.25 | ALO_RS20465 | -
Amylomaltase (maltohexaose) | Maltose + Maltohexaose → D-glucose + maltoheptaose | cytosol | 2.4.1.25 | ALO_RS20465 | -
1,4-beta-D-Glucan glucohydrolase | cellobiose + H2O → 2 D-glucose | cytosol | 3.2.1.21 | ALO_RS04555 | -
glycogen synthase (ADPGlc) | ADP alpha-D-glucoside(2-) → ADP + Glycogen + H+ | cytosol | 2.4.1.21 | ALO_RS20455 | -
glycogen phosphorylase | Glycogen + phosphate → D-Glucose 1-phosphate | cytosol | - | ALO_RS20460 or ALO_RS00540 | -

Subsystem: Starch and sucrose metabolism